Organism: Drepanopeziza brunnea f. sp. 'multigermtubi' MB_m1. Proteins placed by automatic annotation (unreviewed entries).

Sub-pathway: UDP-alpha-D-glucuronate from UDP-alpha-D-glucose
Step 1 of 1: UDP-glucose 6-dehydrogenase (EC 1.1.1.22). Genes: MBM_05500 (K1WT32)
  UDP-alpha-D-glucose + 2 NAD(+) + H2O = UDP-alpha-D-glucuronate + 2 NADH + 3 H(+) [RHEA:23596]

Pathway: UDP-alpha-D-glucuronate biosynthesis (nucleotide-sugar biosynthesis) in Drepanopeziza brunnea f. sp. 'multigermtubi' MB_m1.
